A KEGG organism pathway
Organism: Equus caballus (horse) (Eukaryotes > Animals > Mammals > Perissodactyla)
Genes are placed on KEGG's reference pathway by orthology. The organism may not use every step.

## Interactions and regulation (reference wiring, genes placed by orthology)
  CDH1 activates CTNNB1.
  CTNNB1 is linked to CTNNA2/CTNNA3/CTNNA1 and ARHGAP10 (relation type not given).
  ARHGAP10 activates ACTB/ACTG1.
  CBL ubiquitinates MET.
  MET phosphorylates GAB1.
  GAB1 activates PIK3R1 group (PIK3R1, PIK3R3, PIK3R2, PIK3CD, PIK3CB, PIK3CA) and CRKL/CRK.
  PIK3R1 group activates CDC42.
  CDC42 activates WASL/111770701 [WASL].
  WASL/111770701 [WASL] activates ACTR2 group (ACTR2, ACTR3, ACTR3B, ARPC5, ARPC5L, ARPC3, ARPC1A, ARPC1B, ARPC2, 100058358 [ARPC4]).
  ACTR2 group activates ACTB/ACTG1.
  CRKL/CRK activates DOCK1.
  DOCK1 activates RAC1.
  RAC1 activates WASF1.
  WASF1 activates ACTR2 group.
  SRC activates HCLS1/CTTN and PTK2.
  HCLS1/CTTN activates DNM3/DNM1/DNM2.
  PTK2 activates BCAR1.
  BCAR1 phosphorylates PXN.
  PXN activates ACTB/ACTG1.
  FN1 activates ITGA5/ITGB1.
  ITGA5/ITGB1 activates ILK.
  ILK phosphorylates PXN.
  ARHGEF26 activates RHOG2/RHOG.
  RHOG2/RHOG activates ELMO1/ELMO2/ELMO3.
  ELMO1/ELMO2/ELMO3 activates DOCK1.
  RHOA activates ACTB/ACTG1.
  VCL activates ACTB/ACTG1.

## Genes
  PIK3CD (100051623): phosphatidylinositol 4,5-bisphosphate 3-kinase catalytic subunit delta isoform isoform X1 [K00922; EC 2.7.1.153]
  PIK3CB (100051753): phosphatidylinositol 4,5-bisphosphate 3-kinase catalytic subunit beta isoform [K00922; EC 2.7.1.153]
  PIK3CA (100058141): phosphatidylinositol 4,5-bisphosphate 3-kinase catalytic subunit alpha isoform isoform X1 [K00922; EC 2.7.1.153]
  DNM3 (100060156): dynamin-3 isoform X1 [K01528; EC 3.6.5.5]
  DNM1 (100070282): dynamin-1 isoform X1 [K01528; EC 3.6.5.5]
  CTNNB1 (100055241): catenin beta-1 [K02105]
  PIK3R1 (100050227): phosphatidylinositol 3-kinase regulatory subunit alpha isoform X3 [K02649]
  PIK3R3 (100052122): phosphatidylinositol 3-kinase regulatory subunit gamma isoform X1 [K02649]
  PIK3R2 (100146348): phosphatidylinositol 3-kinase regulatory subunit beta [K02649]
  RAC1 (100061732): ras-related C3 botulinum toxin substrate 1 isoform X1 [K04392]
  CDC42 (100058188): cell division control protein 42 homolog [K04393]
  CRKL (100050855): crk-like protein [K04438]
  CRK (100072356): adapter molecule crk isoform X1 [K04438]
  RHOA (100053343): transforming protein RhoA [K04513]
  CLTA (100055375): clathrin light chain A isoform X1 [K04644]
  CLTB (100068882): clathrin light chain B isoform X3 [K04645]
  SLC25A1 (100053137): clathrin heavy chain 2 isoform X1 [K04646]
  CLTC (100057364): clathrin heavy chain 1 isoform X2 [K04646]
  CBL (100071403): E3 ubiquitin-protein ligase CBL isoform X1 [K04707; EC 2.3.2.27]
  MET (100056013): hepatocyte growth factor receptor precursor [K05099; EC 2.7.10.1]
  CDH1 (100066844): cadherin-1 [K05689]
  CTNNA2 (100053393): catenin alpha-2 isoform X10 [K05691]
  CTNNA3 (100062915): catenin alpha-3 isoform X4 [K05691]
  CTNNA1 (100072548): catenin alpha-1 [K05691]
  ACTB (100033878): actin, cytoplasmic 1 [K05692]
  ACTG1 (100050139): actin, cytoplasmic 2 [K05692]
  VCL (100064165): vinculin isoform X1 [K05700]
  SRC (100069870): proto-oncogene tyrosine-protein kinase Src isoform X1 [K05704; EC 2.7.10.2]
  FN1 (100034189): fibronectin isoform X1 [K05717]
  ITGB1 (100055024): integrin beta-1 precursor [K05719]
  PTK2 (100058245): focal adhesion kinase 1 isoform X12 [K05725; EC 2.7.10.2]
  BCAR1 (100068908): breast cancer anti-estrogen resistance protein 1 isoform X1 [K05726]
  WASF1 (100066751): wiskott-Aldrich syndrome protein family member 1 isoform X1 [K05753]
  ARPC5 (100051848): actin-related protein 2/3 complex subunit 5 [K05754]
  ARPC5L (100067289): actin-related protein 2/3 complex subunit 5-like protein [K05754]
  100058358: actin-related protein 2/3 complex subunit 4 isoform X14 [K05755]
  ARPC3 (100058336): actin-related protein 2/3 complex subunit 3 [K05756]
  ARPC1A (100059256): actin-related protein 2/3 complex subunit 1A [K05757]
  ARPC1B (100059292): actin-related protein 2/3 complex subunit 1B isoform X1 [K05757]
  ARPC2 (100058331): actin-related protein 2/3 complex subunit 2 [K05758]
  PXN (100053811): paxillin isoform X1 [K05760]
  HCLS1 (100060842): hematopoietic lineage cell-specific protein [K06106]
  CTTN (100147634): src substrate cortactin isoform X4 [K06106]
  ILK (100070066): integrin-linked protein kinase isoform X1 [K06272; EC 2.7.11.1]
  CAV1 (100055975): caveolin-1 [K06278]
  SHC1 (100063053): SHC-transforming protein 1 isoform X2 [K06279]
  ITGA5 (100064655): integrin alpha-5 [K06484]
  RHOG2 (100057066): rho-related GTP-binding protein RhoG [K07863]
  RHOG (100066358): rho-related GTP-binding protein RhoG [K07863]
  GAB1 (100062924): GRB2-associated-binding protein 1 isoform X2 [K09593]
  ELMO1 (100055551): engulfment and cell motility protein 1 isoform X6 [K12366]
  CAV2 (100071136): caveolin-2 [K12958]
  CAV3 (100058881): caveolin-3 [K12959]
  DOCK1 (100055697): dedicator of cytokinesis protein 1 isoform X1 [K13708]
  MAD2L2 (100051122): mitotic spindle assembly checkpoint protein MAD2B isoform X1 [K13728]
  ARHGAP10 (100070647): rho GTPase-activating protein 10 isoform X1 [K13736]
  SEPTIN1 (100065662): septin 1 [K13737]
  CD2AP (100068514): CD2-associated protein isoform X1 [K13738]
  ARHGEF26 (100054189): rho guanine nucleotide exchange factor 26 isoform X1 [K13744]
  SEPTIN9 (100058313): septin-9 isoform X2 [K16938]
  SEPTIN12 (100069881): septin-12 isoform X3 [K16938]
  SEPTIN3 (100070757): neuronal-specific septin-3 isoform X1 [K16938]
  SEPTIN11 (100051283): septin-11 isoform X2 [K16939]
  SEPTIN6 (100058639): septin-6 isoform X1 [K16939]
  SEPTIN8 (100063132): septin-8 isoform X5 [K16939]
  SEPTIN2 (100057933): septin-2 [K16942]
  ACTR2 (100063005): actin-related protein 2 isoform X2 [K17260]
  SHC2 (100146209): SHC-transforming protein 2 [K17447]
  SHC3 (100061926): SHC-transforming protein 3 [K17448]
  SHC4 (100055699): SHC-transforming protein 4 [K17449]
  ACTR3 (100033909): actin-related protein 3 [K18584]
  ACTR3B (100065073): actin-related protein 3B isoform X1 [K18584]
  ELMO2 (100056774): engulfment and cell motility protein 2 isoform X1 [K18985]
  ELMO3 (100065878): engulfment and cell motility protein 3 [K19241]
  DNM2 (100057627): dynamin-2 isoform X1 [K23484; EC 3.6.5.5]
  WASL (100071546): neural Wiskott-Aldrich syndrome protein [K23612]
  111770701: uncharacterized protein LOC111770701 [K23612]

This pathway is Bacterial invasion of epithelial cells - Equus caballus (horse).
KEGG pathway ecb05100
Class: Human Diseases > Infectious disease: bacterial

Many pathogenic bacteria can invade phagocytic and non-phagocytic cells and colonize them intracellularly, then become disseminated to other cells. Invasive bacteria induce their own uptake by non-phagocytic host cells (e.g. epithelial cells) using two mechanisms referred to as zipper model and trigger model. Listeria, Staphylococcus, Streptococcus, and Yersinia are examples of bacteria that enter using the zipper model. These bacteria express proteins on their surfaces that interact with cellular receptors, initiating signalling cascades that result in close apposition of the cellular membrane around the entering bacteria. Shigella and Salmonella are the examples of bacteria entering cells using the trigger model. These bacteria use type III secretion systems to inject protein effectors that interact with the actin cytoskeleton.
